# Nucleotide metabolism > purines > GMP biosynthesis > AMP deaminase activities

Organism: Calamus simplicifolius
Source: MapMan bin assignment (PLAZA 5.0)

Nucleotide metabolism > purines > GMP biosynthesis > AMP deaminase activities > membrane-associated AMP deaminase (FAC1) (2):
CALSI_Maker00001652, CALSI_Maker00020202

Nucleotide metabolism > purines > GMP biosynthesis > AMP deaminase activities > N6-methylated-AMP deaminase (MAPDA/ADAL) (1):
CALSI_Maker00043867

Identifier: 6.1.2.1
Parent bin: Nucleotide metabolism > purines > GMP biosynthesis
Child terms with annotated genes: Nucleotide metabolism > purines > GMP biosynthesis > AMP deaminase activities > membrane-associated AMP deaminase (FAC1) (2); Nucleotide metabolism > purines > GMP biosynthesis > AMP deaminase activities > N6-methylated-AMP deaminase (MAPDA/ADAL) (1)
